A KEGG organism pathway
Organism: Corynebacterium resistens (Prokaryotes > Bacteria > Actinomycetota > Corynebacterium)
The steps and any description are KEGG's general ones. This genome's genes are matched to them by orthology.

Reaction sequence 1
Step 1: Acetyl-CoA <=> Acetyl phosphate. Acetyl-CoA + Orthophosphate <=> CoA + Acetyl phosphate (R00230, EC 2.3.1.8). Catalysed by phosphate acetyltransferase: pta (CRES_0148).
Step 2: Acetyl phosphate <=> Acetate. ATP + Acetate <=> ADP + Acetyl phosphate (R00315, EC 2.7.2.1). Catalysed by acetate kinase: ack (CRES_0149).

The pathway described above: Taurine and hypotaurine metabolism - Corynebacterium resistens
KEGG pathway crd00430
Class: Metabolism > Metabolism of other amino acids

Modules complete in this genome
  Phosphate acetyltransferase-acetate kinase pathway, acetyl-CoA => acetate (M00579)
